Riboflavin/FAD biosynthesis in Tetrasphaera HKS02

Genome GCF_009707485.1 (Actinomycetota); 7 of 12 orthologous groups present.

- ribA, GTP cyclohydrolase II (COG0807; EC 3.5.4.25): GKE56_RS03560 (WP_195908221.1, 408 aa), GKE56_RS04395 (WP_154683503.1, 219 aa)
- RibD1, Diaminohydroxyphosphoribosylaminopyrimidine deaminase (COG0117; EC 3.5.4.26): GKE56_RS03545 (WP_154685594.1, 345 aa)
- RibD2, 5-amino-6-(5-phosphoribosylamino)uracil reductase (COG1985; EC 1.1.1.193): GKE56_RS03545 (WP_154685594.1, 345 aa), GKE56_RS04400 (WP_154683504.1, 240 aa), GKE56_RS06005 (WP_154683761.1, 238 aa)
- RibB, 3,4-dihydroxy-2-butanone 4-phosphate synthase (COG0108; EC 4.1.99.12): GKE56_RS03560 (WP_195908221.1, 408 aa)
- RibE, 6,7-dimethyl-8-ribityllumazine synthase (COG0054; EC 2.5.1.78): GKE56_RS03565 (WP_154683380.1, 161 aa)
- RibC, Riboflavin synthase (COG0307; EC 2.5.1.9): GKE56_RS03550 (WP_154683378.1, 225 aa)
- RibF1, FAD synthase (COG0196; EC 2.7.7.2): GKE56_RS07590 (WP_154684025.1, 319 aa)
Not found in this genome: gch3 (COG2429), ArfB (COG1402), RibCA (COG1731), RifK (COG1339), RibL (COG0615)
